MapMan bin: Carbohydrate metabolism > sucrose metabolism > translocation
Species: Cucumis sativus
Database: MapMan bin assignment (MapMan store resource 536)
Identifier: 3.1.3
Parent bin: Carbohydrate metabolism > sucrose metabolism
Child terms with annotated genes: Carbohydrate metabolism > sucrose metabolism > translocation > sucrose transporter (1)

Carbohydrate metabolism > sucrose metabolism > translocation > sucrose transporter (1):
csav3_5g025170
